One subsystem of EMBL GEMs Pleomorphomonas koreensis DSM 23070, a genome-scale metabolic model of Pleomorphomonas koreensis DSM 23070: 4 reactions and 1 gene.
The model file names no subsystems; reactions are grouped by the subsystem or pathway that their identifiers have in BiGG, VMH, KEGG or MetaCyc, so a group may be only a fragment of its pathway.

1. 4 carboxy 2 hydroxymuconate 6 semialdehyde dehydrogenase, EC 1.2.1.60
   H2O + NAD+ + 2-Hydroxy-5-carboxymethylmuconate-Semialdehyde -> 2 H+ + NADH + 5-Carboxymethyl-2-hydroxymuconate  (cytosol)

2. 5 carboxymethyl 2 hydroxymuconate delta isomerase, EC 5.3.3.10
   5-Carboxymethyl-2-hydroxymuconate -> 5-Carboxy-2-oxohept-3-enedioate  (cytosol)

3. 5 carboxy 2 oxohept 3 enedioate decarboxylation
   H+ + 5-Carboxy-2-oxohept-3-enedioate -> CO2 + 2-Hydroxyhepta-2-4-dienedioate  (cytosol)

4. 2-hydroxyhepta-2,4-diene-1,7-dioate isomerase
   2-Hydroxyhepta-2-4-dienedioate <-> 2-Oxohept-3-ene-1,7-dioate  (cytosol)
   Genes: WP_026785103.1

Subsystem: Tyrosine metabolism